Organism: Streptomyces parvus. Proteins placed by automatic annotation (unreviewed entries).

Sub-pathway: L-homocysteine from S-adenosyl-L-homocysteine
Step 1 of 1: adenosylhomocysteinase (EC 3.13.2.1). Genes: ahcY (FY004_36710, A0A5D4HZA2)
  S-adenosyl-L-homocysteine + H2O = L-homocysteine + adenosine [RHEA:21708]

Pathway: L-homocysteine biosynthesis (amino-acid biosynthesis) in Streptomyces parvus.
